Organism: Zemynaea arenosa. Proteins placed by automatic annotation (unreviewed entries).

Member: preQ1 synthase (EC 1.7.1.13). Genes: queF (E4L96_13220, A0A4Y9SCG5)
  7-aminomethyl-7-carbaguanine + 2 NADP(+) = 7-cyano-7-carbaguanine + 2 NADPH + 3 H(+) [RHEA:13409]
Member: tRNA-guanosine(34) preQ1 transglycosylase (EC 2.4.2.29). Genes: tgt (E4L96_04485, A0A4Y9SMW4)
  7-aminomethyl-7-carbaguanine + guanosine(34) in tRNA = 7-aminomethyl-7-carbaguanosine(34) in tRNA + guanine [RHEA:24104]
Member: S-adenosylmethionine:tRNA ribosyltransferase-isomerase (EC 2.4.99.17). Genes: queA (E4L96_04480, A0A4Y9SQ07)
  7-aminomethyl-7-carbaguanosine(34) in tRNA + S-adenosyl-L-methionine = epoxyqueuosine(34) in tRNA + adenine + L-methionine + 2 H(+) [RHEA:32155]
Member: epoxyqueuosine reductase (EC 1.17.99.6). Genes: queG (E4L96_04170, A0A4Y9SJV8)
  epoxyqueuosine(34) in tRNA + AH2 = queuosine(34) in tRNA + A + H2O [RHEA:32159]

Pathway: tRNA-queuosine biosynthesis (trna modification) in Zemynaea arenosa.
